Ptpn1
Organism: Mus musculus (translated from human by orthology)
Evidence: text mining, prediction, high-throughput screens or automatic expansion of pathway diagrams; not curated as such by hand
Identifier: P35821
Protein name: Tyrosine-protein phosphatase non-receptor type 1

Text-mined or predicted regulation:
- Ccnb1 (G2/mitotic-specific cyclin-B1) acts on Ptpn1 [REACH, RLIMS-P; PMID 23348582]
- Il13 (Interleukin-13) acts on Ptpn1 [Sparser; PMID 32098194]
- Mapk14 (Mitogen-activated protein kinase 14) acts on Ptpn1 [NetworKIN; PMID 17570479]
- Signalling regulators without a cited paper, each acts on Ptpn1: A0A0R4J0A4, Cd22, Cd33, Ctla4, Fcgr2b, Gab1, Gab2, Il2rb, Il6st, Mpzl1, Siglech, Slamf1, Tek, Vav1 [Li2012]
- Atf6 (Cyclic AMP-dependent transcription factor ATF-6 alpha) induces transcription of Ptpn1 [GEREDB; PMID 19524131]
- Fli1 (Friend leukemia integration 1 transcription factor) induces transcription of Ptpn1 [ExTRI; PMID 15782144]
- Pax3 induces transcription of Ptpn1 [ExTRI; PMID 11316810]
- Ybx1 (Y-box-binding protein 1) induces transcription of Ptpn1 [ExTRI; PMID 12554649]
- Transcription factors without a cited paper, each regulates transcription of Ptpn1: Cebpa, Ctcf, E2f4, Esr1, Fos, Foxa1, Gata2, Gata3, Hnf4a, Mitf, Prdm14, Spi1, Stat1, Tal1, Tfap2c, Tp53, Vdr, Znf263 [PAZAR, DoRothEA confidence D]; E2f1, Pax5, Srebf1 [ENCODE-proximal]; Ets1 [ARACNe-GTEx, PAZAR, DoRothEA confidence D]; Hmbox1, Srf, Tead2, Terf2 [ReMap, DoRothEA confidence D]; Myc [RegNetwork, TRED, DoRothEA confidence D]
- Phosphorylation at Tyr20 by Rhoa [NCI-PID; PMID 16644720]
- Phosphorylation at Ser50 by Insr [RLIMS-P; PMID 11579209]; Ptpn1 [REACH; PMID 20615878]
- Phosphorylation at Tyr66 by Egf [Sparser; PMID 32098194]; Il13 [Sparser; PMID 32098194]
- Phosphorylation at Tyr152 by Fer [NCI-PID, REACH; PMID 11106648, 12377785, 15226396, 9786960]